Organism: Oryza glaberrima
Source: PlantRegMap (part 1 of 14)

Genes with the motif in their promoter (19847):
COQ6, eif(iso)4g, EPlOGLG00000000046, EPlOGLG00000000050, EPlOGLG00000000116, EPlOGLG00000000154, EPlOGLG00000000162, EPlOGLG00000000185, EPlOGLG00000000392, EPlOGLG00000000725, EPlOGLG00000000736, EPlOGLG00000000737, EPlOGLG00000000756, EPlOGLG00000000764, EPlOGLG00000000772, EPlOGLG00000000774, EPlOGLG00000000778, EPlOGLG00000000789, EPlOGLG00000000807, EPlOGLG00000000815, EPlOGLG00000000819, EPlOGLG00000000821, EPlOGLG00000000822, EPlOGLG00000000827, EPlOGLG00000000828,
EPlOGLG00000000831, EPlOGLG00000000832, EPlOGLG00000000833, EPlOGLG00000000834, EPlOGLG00000000835, EPlOGLG00000000837, EPlOGLG00000000838, EPlOGLG00000000840, EPlOGLG00000000842, EPlOGLG00000000854, EPlOGLG00000000896, EPlOGLG00000000898, EPlOGLG00000000899, EPlOGLG00000000910, EPlOGLG00000000931, EPlOGLG00000000947, EPlOGLG00000000975, EPlOGLG00000000977, EPlOGLG00000000980, EPlOGLG00000000981, EPlOGLG00000000984, EPlOGLG00000000988, EPlOGLG00000000993, EPlOGLG00000000997, EPlOGLG00000001023,
EPlOGLG00000001038, EPlOGLG00000001053, EPlOGLG00000001059, EPlOGLG00000001065, EPlOGLG00000001096, EPlOGLG00000001113, EPlOGLG00000001128, EPlOGLG00000001149, EPlOGLG00000001168, EPlOGLG00000001171, EPlOGLG00000001173, EPlOGLG00000001174, EPlOGLG00000001175, EPlOGLG00000001180, EPlOGLG00000001197, EPlOGLG00000001204, EPlOGLG00000001205, EPlOGLG00000001206, EPlOGLG00000001208, EPlOGLG00000001209, EPlOGLG00000001214, EPlOGLG00000001216, EPlOGLG00000001217, EPlOGLG00000001218, EPlOGLG00000001235,
EPlOGLG00000001239, EPlOGLG00000001240, EPlOGLG00000001244, EPlOGLG00000001249, EPlOGLG00000001253, EPlOGLG00000001262, EPlOGLG00000001303, EPlOGLG00000001327, EPlOGLG00000001357, EPlOGLG00000001369, EPlOGLG00000001387, EPlOGLG00000001395, EPlOGLG00000001400, EPlOGLG00000001442, EPlOGLG00000001444, EPlOGLG00000001450, EPlOGLG00000001451, EPlOGLG00000001460, EPlOGLG00000001467, EPlOGLG00000001487, EPlOGLG00000001489, EPlOGLG00000001490, EPlOGLG00000001499, EPlOGLG00000001503, EPlOGLG00000001505,
EPlOGLG00000001511, EPlOGLG00000001518, EPlOGLG00000001529, EPlOGLG00000001558, EPlOGLG00000001561, EPlOGLG00000001569, EPlOGLG00000001570, EPlOGLG00000001588, EPlOGLG00000001591, EPlOGLG00000001593, EPlOGLG00000001594, EPlOGLG00000001595, EPlOGLG00000001596, EPlOGLG00000001598, EPlOGLG00000001600, EPlOGLG00000001602, EPlOGLG00000001610, EPlOGLG00000001613, EPlOGLG00000001615, EPlOGLG00000001620, EPlOGLG00000001622, EPlOGLG00000001627, EPlOGLG00000001631, EPlOGLG00000001634, EPlOGLG00000001635,
EPlOGLG00000001641, EPlOGLG00000001654, EPlOGLG00000001660, EPlOGLG00000001667, EPlOGLG00000001668, EPlOGLG00000001669, EPlOGLG00000001673, EPlOGLG00000001676, EPlOGLG00000001679, EPlOGLG00000001710, EPlOGLG00000001714, EPlOGLG00000001716, EPlOGLG00000001735, EPlOGLG00000001737, EPlOGLG00000001742, EPlOGLG00000001753, EPlOGLG00000001784, EPlOGLG00000001785, EPlOGLG00000001788, EPlOGLG00000001790, EPlOGLG00000001795, EPlOGLG00000001798, EPlOGLG00000001799, EPlOGLG00000001800, EPlOGLG00000001803,
EPlOGLG00000001806, EPlOGLG00000001810, EPlOGLG00000001813, EPlOGLG00000001814, EPlOGLG00000001821, EPlOGLG00000001823, EPlOGLG00000001825, EPlOGLG00000001828, EPlOGLG00000001829, EPlOGLG00000001832, EPlOGLG00000001834, EPlOGLG00000001836, EPlOGLG00000001837, EPlOGLG00000001838, EPlOGLG00000001839, EPlOGLG00000001840, EPlOGLG00000001845, EPlOGLG00000001846, EPlOGLG00000001847, EPlOGLG00000001849, EPlOGLG00000001851, EPlOGLG00000001854, EPlOGLG00000001855, EPlOGLG00000001857, EPlOGLG00000001858,
EPlOGLG00000001859, EPlOGLG00000001860, EPlOGLG00000001861, EPlOGLG00000001863, EPlOGLG00000001864, EPlOGLG00000001866, EPlOGLG00000001868, EPlOGLG00000001869, EPlOGLG00000001870, EPlOGLG00000001873, EPlOGLG00000001874, EPlOGLG00000001876, EPlOGLG00000001878, EPlOGLG00000001881, EPlOGLG00000001883, EPlOGLG00000001884, EPlOGLG00000001886, EPlOGLG00000001887, EPlOGLG00000001888, EPlOGLG00000001889, EPlOGLG00000001894, EPlOGLG00000001895, EPlOGLG00000001896, EPlOGLG00000001897, EPlOGLG00000001899,
EPlOGLG00000001903, EPlOGLG00000001904, EPlOGLG00000001907, EPlOGLG00000001909, EPlOGLG00000001910, EPlOGLG00000001913, EPlOGLG00000001914, EPlOGLG00000001919, EPlOGLG00000001920, EPlOGLG00000001924, EPlOGLG00000001927, EPlOGLG00000001931, EPlOGLG00000001934, EPlOGLG00000001937, EPlOGLG00000001938, EPlOGLG00000001944, EPlOGLG00000001945, EPlOGLG00000001947, EPlOGLG00000001951, EPlOGLG00000001953, EPlOGLG00000001956, EPlOGLG00000001957, EPlOGLG00000001963, EPlOGLG00000001964, EPlOGLG00000001966,
EPlOGLG00000001967, EPlOGLG00000001973, EPlOGLG00000001976, EPlOGLG00000001983, EPlOGLG00000001984, EPlOGLG00000001985, EPlOGLG00000001986, EPlOGLG00000001987, EPlOGLG00000001992, EPlOGLG00000001993, EPlOGLG00000001994, EPlOGLG00000001995, EPlOGLG00000001996, EPlOGLG00000002001, EPlOGLG00000002004, EPlOGLG00000002013, EPlOGLG00000002017, EPlOGLG00000002019, EPlOGLG00000002039, EPlOGLG00000002072, EPlOGLG00000002075, EPlOGLG00000002082, EPlOGLG00000002097, EPlOGLG00000002099, EPlOGLG00000002101,
EPlOGLG00000002103, EPlOGLG00000002111, EPlOGLG00000002115, EPlOGLG00000002116, EPlOGLG00000002118, EPlOGLG00000002119, EPlOGLG00000002121, EPlOGLG00000002124, EPlOGLG00000002138, EPlOGLG00000002146, EPlOGLG00000002153, EPlOGLG00000002155, EPlOGLG00000002157, EPlOGLG00000002167, EPlOGLG00000002186, EPlOGLG00000002190, EPlOGLG00000002195, EPlOGLG00000002201, EPlOGLG00000002204, EPlOGLG00000002205, EPlOGLG00000002214, EPlOGLG00000002218, EPlOGLG00000002244, EPlOGLG00000002245, EPlOGLG00000002246,
EPlOGLG00000002247, EPlOGLG00000002256, EPlOGLG00000002271, EPlOGLG00000002272, EPlOGLG00000002275, EPlOGLG00000002278, EPlOGLG00000002293, EPlOGLG00000002294, EPlOGLG00000002296, EPlOGLG00000002297, EPlOGLG00000002299, EPlOGLG00000002300, EPlOGLG00000002304, EPlOGLG00000002308, EPlOGLG00000002310, EPlOGLG00000002312, EPlOGLG00000002313, EPlOGLG00000002317, EPlOGLG00000002318, EPlOGLG00000002319, EPlOGLG00000002323, EPlOGLG00000002327, EPlOGLG00000002329, EPlOGLG00000002332, EPlOGLG00000002340,
EPlOGLG00000002343, EPlOGLG00000002351, EPlOGLG00000002367, EPlOGLG00000002368, EPlOGLG00000002373, EPlOGLG00000002378, EPlOGLG00000002385, EPlOGLG00000002392, EPlOGLG00000002393, EPlOGLG00000002399, EPlOGLG00000002430, EPlOGLG00000002434, EPlOGLG00000002443, EPlOGLG00000002471, EPlOGLG00000002475, EPlOGLG00000002477, EPlOGLG00000002478, EPlOGLG00000002480, EPlOGLG00000002483, EPlOGLG00000002489, EPlOGLG00000002491, EPlOGLG00000002492, EPlOGLG00000002494, EPlOGLG00000002496, EPlOGLG00000002499,
EPlOGLG00000002503, EPlOGLG00000002504, EPlOGLG00000002505, EPlOGLG00000002511, EPlOGLG00000002516, EPlOGLG00000002519, EPlOGLG00000002520, EPlOGLG00000002521, EPlOGLG00000002524, EPlOGLG00000002526, EPlOGLG00000002528, EPlOGLG00000002529, EPlOGLG00000002530, EPlOGLG00000002554, EPlOGLG00000002555, EPlOGLG00000002558, EPlOGLG00000002584, EPlOGLG00000002585, EPlOGLG00000002586, EPlOGLG00000002600, EPlOGLG00000002636, EPlOGLG00000002684, EPlOGLG00000002685, EPlOGLG00000002696, EPlOGLG00000002700,
EPlOGLG00000002714, EPlOGLG00000002723, EPlOGLG00000002728, EPlOGLG00000002768, EPlOGLG00000002773, EPlOGLG00000002788, EPlOGLG00000002789, EPlOGLG00000002837, EPlOGLG00000002850, EPlOGLG00000002896, EPlOGLG00000002908, EPlOGLG00000002909, EPlOGLG00000002911, EPlOGLG00000002929, EPlOGLG00000002964, EPlOGLG00000002979, EPlOGLG00000003053, EPlOGLG00000003057, EPlOGLG00000003059, EPlOGLG00000003064, EPlOGLG00000003082, EPlOGLG00000003088, EPlOGLG00000003090, EPlOGLG00000003093, EPlOGLG00000003095,
EPlOGLG00000003098, EPlOGLG00000003102, EPlOGLG00000003103, EPlOGLG00000003104, EPlOGLG00000003105, EPlOGLG00000003108, EPlOGLG00000003114, EPlOGLG00000003115, EPlOGLG00000003123, EPlOGLG00000003138, EPlOGLG00000003139, EPlOGLG00000003146, EPlOGLG00000003148, EPlOGLG00000003149, EPlOGLG00000003152, EPlOGLG00000003160, EPlOGLG00000003163, EPlOGLG00000003164, EPlOGLG00000003170, EPlOGLG00000003173, EPlOGLG00000003176, EPlOGLG00000003181, EPlOGLG00000003182, EPlOGLG00000003246, EPlOGLG00000003278,
EPlOGLG00000003335, EPlOGLG00000003339, EPlOGLG00000003363, EPlOGLG00000003385, EPlOGLG00000003403, EPlOGLG00000003424, EPlOGLG00000003435, EPlOGLG00000003495, EPlOGLG00000003505, EPlOGLG00000003513, EPlOGLG00000003533, EPlOGLG00000003551, EPlOGLG00000003566, EPlOGLG00000003595, EPlOGLG00000003601, EPlOGLG00000003607, EPlOGLG00000003618, EPlOGLG00000003623, EPlOGLG00000003655, EPlOGLG00000003662, EPlOGLG00000003695, EPlOGLG00000003701, EPlOGLG00000003713, EPlOGLG00000003726, EPlOGLG00000003730,
EPlOGLG00000003743, EPlOGLG00000003751, EPlOGLG00000003756, EPlOGLG00000003761, EPlOGLG00000003767, EPlOGLG00000003780, EPlOGLG00000003807, EPlOGLG00000003815, EPlOGLG00000003817, EPlOGLG00000003829, EPlOGLG00000003837, EPlOGLG00000003844, EPlOGLG00000003849, EPlOGLG00000003858, EPlOGLG00000003860, EPlOGLG00000003861, EPlOGLG00000003865, EPlOGLG00000003870, EPlOGLG00000003871, EPlOGLG00000003881, EPlOGLG00000003884, EPlOGLG00000003897, EPlOGLG00000003898, EPlOGLG00000003904, EPlOGLG00000003911,
EPlOGLG00000003913, EPlOGLG00000003914, EPlOGLG00000003920, EPlOGLG00000003924, EPlOGLG00000003944, EPlOGLG00000003945, EPlOGLG00000003948, EPlOGLG00000003974, EPlOGLG00000003985, EPlOGLG00000003990, EPlOGLG00000003994, EPlOGLG00000003995, EPlOGLG00000003998, EPlOGLG00000004002, EPlOGLG00000004006, EPlOGLG00000004008, EPlOGLG00000004009, EPlOGLG00000004011, EPlOGLG00000004014, EPlOGLG00000004019, EPlOGLG00000004037, EPlOGLG00000004044, EPlOGLG00000004055, EPlOGLG00000004057, EPlOGLG00000004066,
EPlOGLG00000004077, EPlOGLG00000004083, EPlOGLG00000004092, EPlOGLG00000004094, EPlOGLG00000004097, EPlOGLG00000004103, EPlOGLG00000004111, EPlOGLG00000004112, EPlOGLG00000004116, EPlOGLG00000004126, EPlOGLG00000004143, EPlOGLG00000004153, EPlOGLG00000004156, EPlOGLG00000004163, EPlOGLG00000004170, EPlOGLG00000004171, EPlOGLG00000004177, EPlOGLG00000004184, EPlOGLG00000004187, EPlOGLG00000004203, EPlOGLG00000004225, EPlOGLG00000004242, EPlOGLG00000004256, EPlOGLG00000004257, EPlOGLG00000004275,
EPlOGLG00000004280, EPlOGLG00000004289, EPlOGLG00000004292, EPlOGLG00000004293, EPlOGLG00000004295, EPlOGLG00000004324, EPlOGLG00000004331, EPlOGLG00000004338, EPlOGLG00000004339, EPlOGLG00000004344, EPlOGLG00000004358, EPlOGLG00000004369, EPlOGLG00000004374, EPlOGLG00000004381, EPlOGLG00000004398, EPlOGLG00000004409, EPlOGLG00000004421, EPlOGLG00000004428, EPlOGLG00000004431, EPlOGLG00000004433, EPlOGLG00000004434, EPlOGLG00000004435, EPlOGLG00000004436, EPlOGLG00000004437, EPlOGLG00000004438,
EPlOGLG00000004439, EPlOGLG00000004441, EPlOGLG00000004442, EPlOGLG00000004443, EPlOGLG00000004449, EPlOGLG00000004450, EPlOGLG00000004454, EPlOGLG00000004455, EPlOGLG00000004458, EPlOGLG00000004460, EPlOGLG00000004461, EPlOGLG00000004462, EPlOGLG00000004463, EPlOGLG00000004464, EPlOGLG00000004466, EPlOGLG00000004467, EPlOGLG00000004470, EPlOGLG00000004477, EPlOGLG00000004516, EPlOGLG00000004527, EPlOGLG00000004539, EPlOGLG00000004541, EPlOGLG00000004545, EPlOGLG00000004546, EPlOGLG00000004550,
EPlOGLG00000004558, EPlOGLG00000004567, EPlOGLG00000004568, EPlOGLG00000004582, EPlOGLG00000004610, EPlOGLG00000004620, EPlOGLG00000004625, EPlOGLG00000004630, EPlOGLG00000004638, EPlOGLG00000004661, EPlOGLG00000004681, EPlOGLG00000004690, EPlOGLG00000004692, EPlOGLG00000004708, EPlOGLG00000004716, EPlOGLG00000004717, EPlOGLG00000004765, EPlOGLG00000004770, EPlOGLG00000004797, EPlOGLG00000004837, EPlOGLG00000004841, EPlOGLG00000004847, EPlOGLG00000004856, EPlOGLG00000004877, EPlOGLG00000004890,
EPlOGLG00000004901, EPlOGLG00000004934, EPlOGLG00000004952, EPlOGLG00000004968, EPlOGLG00000004974, EPlOGLG00000004979, EPlOGLG00000004982, EPlOGLG00000004989, EPlOGLG00000004992, EPlOGLG00000005003, EPlOGLG00000005006, EPlOGLG00000005068, EPlOGLG00000005080, EPlOGLG00000005098, EPlOGLG00000005099, EPlOGLG00000005102, EPlOGLG00000005119, EPlOGLG00000005141, EPlOGLG00000005159, EPlOGLG00000005177, EPlOGLG00000005196, EPlOGLG00000005232, EPlOGLG00000005236, EPlOGLG00000005316, EPlOGLG00000005368,
EPlOGLG00000005373, EPlOGLG00000005390, EPlOGLG00000005410, EPlOGLG00000005420, EPlOGLG00000005433, EPlOGLG00000005451, EPlOGLG00000005462, EPlOGLG00000005464, EPlOGLG00000005495, EPlOGLG00000005508, EPlOGLG00000005531, EPlOGLG00000005546, EPlOGLG00000005577, EPlOGLG00000005597, EPlOGLG00000005604, EPlOGLG00000005605, EPlOGLG00000005616, EPlOGLG00000005643, EPlOGLG00000005651, EPlOGLG00000005652, EPlOGLG00000005672, EPlOGLG00000005676, EPlOGLG00000005716, EPlOGLG00000005718, EPlOGLG00000005721,
EPlOGLG00000005748, EPlOGLG00000005757, EPlOGLG00000005771, EPlOGLG00000005777, EPlOGLG00000005830, EPlOGLG00000005885, EPlOGLG00000005890, EPlOGLG00000005893, EPlOGLG00000005901, EPlOGLG00000005912, EPlOGLG00000005942, EPlOGLG00000006001, EPlOGLG00000006019, EPlOGLG00000006082, EPlOGLG00000006085, EPlOGLG00000006095, EPlOGLG00000006129, EPlOGLG00000006142, EPlOGLG00000006181, EPlOGLG00000006210, EPlOGLG00000006215, EPlOGLG00000006229, EPlOGLG00000006247, EPlOGLG00000006253, EPlOGLG00000006297,
EPlOGLG00000006319, EPlOGLG00000006324, EPlOGLG00000006339, EPlOGLG00000006343, EPlOGLG00000006352, EPlOGLG00000006374, EPlOGLG00000006379, EPlOGLG00000006383, EPlOGLG00000006388, EPlOGLG00000006418, EPlOGLG00000006444, EPlOGLG00000006448, EPlOGLG00000006469, EPlOGLG00000006478, EPlOGLG00000006491, EPlOGLG00000006518, EPlOGLG00000006532, EPlOGLG00000006534, EPlOGLG00000006551, EPlOGLG00000006568, EPlOGLG00000006580, EPlOGLG00000006581, EPlOGLG00000006582, EPlOGLG00000006593, EPlOGLG00000006595,
EPlOGLG00000006614, EPlOGLG00000006615, EPlOGLG00000006630, EPlOGLG00000006659, EPlOGLG00000006660, EPlOGLG00000006663, EPlOGLG00000006697, EPlOGLG00000006727, EPlOGLG00000006799, EPlOGLG00000006827, EPlOGLG00000006830, EPlOGLG00000006863, EPlOGLG00000006874, EPlOGLG00000006885, EPlOGLG00000006915, EPlOGLG00000006926, EPlOGLG00000006928, EPlOGLG00000006932, EPlOGLG00000006933, EPlOGLG00000006939, EPlOGLG00000006947, EPlOGLG00000006959, EPlOGLG00000006961, EPlOGLG00000006981, EPlOGLG00000006988,
EPlOGLG00000007031, EPlOGLG00000007052, EPlOGLG00000007072, EPlOGLG00000007078, EPlOGLG00000007093, EPlOGLG00000007113, EPlOGLG00000007124, EPlOGLG00000007140, EPlOGLG00000007152, EPlOGLG00000007157, EPlOGLG00000007183, EPlOGLG00000007186, EPlOGLG00000007217, EPlOGLG00000007218, EPlOGLG00000007236, EPlOGLG00000007240, EPlOGLG00000007243, EPlOGLG00000007244, EPlOGLG00000007245, EPlOGLG00000007247, EPlOGLG00000007257, EPlOGLG00000007281, EPlOGLG00000007282, EPlOGLG00000007284, EPlOGLG00000007312,
EPlOGLG00000007316, EPlOGLG00000007325, EPlOGLG00000007335, EPlOGLG00000007356, EPlOGLG00000007417, EPlOGLG00000007420, EPlOGLG00000007429, EPlOGLG00000007456, EPlOGLG00000007459, EPlOGLG00000007463, EPlOGLG00000007509, EPlOGLG00000007525, EPlOGLG00000007559, EPlOGLG00000007568, EPlOGLG00000007578, EPlOGLG00000007602, EPlOGLG00000007603, EPlOGLG00000007605, EPlOGLG00000007609, EPlOGLG00000007614, EPlOGLG00000007616, EPlOGLG00000007621, EPlOGLG00000007651, EPlOGLG00000007679, EPlOGLG00000007694,
EPlOGLG00000007699, EPlOGLG00000007712, EPlOGLG00000007732, EPlOGLG00000007736, EPlOGLG00000007739, EPlOGLG00000007760, EPlOGLG00000007770, EPlOGLG00000007789, EPlOGLG00000007821, EPlOGLG00000007835, EPlOGLG00000007844, EPlOGLG00000007845, EPlOGLG00000007846, EPlOGLG00000007853, EPlOGLG00000007866, EPlOGLG00000007878, EPlOGLG00000007880, EPlOGLG00000007886, EPlOGLG00000007892, EPlOGLG00000007899, EPlOGLG00000007902, EPlOGLG00000007908, EPlOGLG00000007919, EPlOGLG00000007936, EPlOGLG00000007946,
EPlOGLG00000007957, EPlOGLG00000007980, EPlOGLG00000007996, EPlOGLG00000008001, EPlOGLG00000008030, EPlOGLG00000008036, EPlOGLG00000008061, EPlOGLG00000008063, EPlOGLG00000008074, EPlOGLG00000008084, EPlOGLG00000008085, EPlOGLG00000008087, EPlOGLG00000008094, EPlOGLG00000008096, EPlOGLG00000008099, EPlOGLG00000008103, EPlOGLG00000008105, EPlOGLG00000008125, EPlOGLG00000008147, EPlOGLG00000008150, EPlOGLG00000008165, EPlOGLG00000008198, EPlOGLG00000008232, EPlOGLG00000008247, EPlOGLG00000008272,
EPlOGLG00000008289, EPlOGLG00000008293, EPlOGLG00000008317, EPlOGLG00000008326, EPlOGLG00000008329, EPlOGLG00000008338, EPlOGLG00000008344, EPlOGLG00000008392, EPlOGLG00000008394, EPlOGLG00000008410, EPlOGLG00000008416, EPlOGLG00000008421, EPlOGLG00000008452, EPlOGLG00000008457, EPlOGLG00000008469, EPlOGLG00000008471, EPlOGLG00000008473, EPlOGLG00000008479, EPlOGLG00000008480, EPlOGLG00000008487, EPlOGLG00000008506, EPlOGLG00000008516, EPlOGLG00000008533, EPlOGLG00000008535, EPlOGLG00000008539,
EPlOGLG00000008548, EPlOGLG00000008592, EPlOGLG00000008608, EPlOGLG00000008617, EPlOGLG00000008628, EPlOGLG00000008637, EPlOGLG00000008643, EPlOGLG00000008646, EPlOGLG00000008719, EPlOGLG00000008720, EPlOGLG00000008727, EPlOGLG00000008741, EPlOGLG00000008755, EPlOGLG00000008794, EPlOGLG00000008811, EPlOGLG00000008822, EPlOGLG00000008842, EPlOGLG00000008845, EPlOGLG00000008858, EPlOGLG00000008870, EPlOGLG00000008897, EPlOGLG00000008901, EPlOGLG00000008903, EPlOGLG00000008940, EPlOGLG00000008945,
EPlOGLG00000008957, EPlOGLG00000008960, EPlOGLG00000008982, EPlOGLG00000008990, EPlOGLG00000008991, EPlOGLG00000009004, EPlOGLG00000009007, EPlOGLG00000009026, EPlOGLG00000009032, EPlOGLG00000009040, EPlOGLG00000009070, EPlOGLG00000009091, EPlOGLG00000009093, EPlOGLG00000009103, EPlOGLG00000009119, EPlOGLG00000009125, EPlOGLG00000009152, EPlOGLG00000009153, EPlOGLG00000009165, EPlOGLG00000009168, EPlOGLG00000009176, EPlOGLG00000009242, EPlOGLG00000009281, EPlOGLG00000009283, EPlOGLG00000009286,
EPlOGLG00000009293, EPlOGLG00000009320, EPlOGLG00000009335, EPlOGLG00000009339, EPlOGLG00000009355, EPlOGLG00000009380, EPlOGLG00000009388, EPlOGLG00000009391, EPlOGLG00000009392, EPlOGLG00000009398, EPlOGLG00000009431, EPlOGLG00000009435, EPlOGLG00000009449, EPlOGLG00000009450, EPlOGLG00000009477, EPlOGLG00000009479, EPlOGLG00000009486, EPlOGLG00000009490, EPlOGLG00000009496, EPlOGLG00000009499, EPlOGLG00000009500, EPlOGLG00000009528, EPlOGLG00000009540, EPlOGLG00000009553, EPlOGLG00000009554,
EPlOGLG00000009584, EPlOGLG00000009585, EPlOGLG00000009602, EPlOGLG00000009604, EPlOGLG00000009605, EPlOGLG00000009618, EPlOGLG00000009647, EPlOGLG00000009655, EPlOGLG00000009656, EPlOGLG00000009674, EPlOGLG00000009688, EPlOGLG00000009708, EPlOGLG00000009758, EPlOGLG00000009785, EPlOGLG00000009806, EPlOGLG00000009808, EPlOGLG00000009814, EPlOGLG00000009841, EPlOGLG00000009843, EPlOGLG00000009887, EPlOGLG00000009901, EPlOGLG00000009933, EPlOGLG00000009937, EPlOGLG00000009939, EPlOGLG00000009942,
EPlOGLG00000009949, EPlOGLG00000009957, EPlOGLG00000009983, EPlOGLG00000009995, EPlOGLG00000010017, EPlOGLG00000010032, EPlOGLG00000010045, EPlOGLG00000010051, EPlOGLG00000010075, EPlOGLG00000010078, EPlOGLG00000010106, EPlOGLG00000010111, EPlOGLG00000010122, EPlOGLG00000010131, EPlOGLG00000010141, EPlOGLG00000010150, EPlOGLG00000010159, EPlOGLG00000010198, EPlOGLG00000010200, EPlOGLG00000010209, EPlOGLG00000010214, EPlOGLG00000010223, EPlOGLG00000010258, EPlOGLG00000010261, EPlOGLG00000010263,
EPlOGLG00000010271, EPlOGLG00000010273, EPlOGLG00000010276, EPlOGLG00000010279, EPlOGLG00000010284, EPlOGLG00000010286, EPlOGLG00000010287, EPlOGLG00000010327, EPlOGLG00000010336, EPlOGLG00000010367, EPlOGLG00000010373, EPlOGLG00000010410, EPlOGLG00000010411, EPlOGLG00000010427, EPlOGLG00000010436, EPlOGLG00000010453, EPlOGLG00000010489, EPlOGLG00000010491, EPlOGLG00000010492, EPlOGLG00000010496, EPlOGLG00000010498, EPlOGLG00000010509, EPlOGLG00000010638, EPlOGLG00000010662, EPlOGLG00000010665,
EPlOGLG00000010696, EPlOGLG00000010700, EPlOGLG00000010713, EPlOGLG00000010724, EPlOGLG00000010729, EPlOGLG00000010733, EPlOGLG00000010735, EPlOGLG00000010738, EPlOGLG00000010752, EPlOGLG00000010760, EPlOGLG00000010762, EPlOGLG00000010771, EPlOGLG00000010774, EPlOGLG00000010792, EPlOGLG00000010824, EPlOGLG00000010856, EPlOGLG00000010861, EPlOGLG00000010915, EPlOGLG00000010920, EPlOGLG00000010967, EPlOGLG00000010979, EPlOGLG00000010980, EPlOGLG00000011010, EPlOGLG00000011012, EPlOGLG00000011014,
EPlOGLG00000011028, EPlOGLG00000011049, EPlOGLG00000011065, EPlOGLG00000011073, EPlOGLG00000011087, EPlOGLG00000011100, EPlOGLG00000011116, EPlOGLG00000011118, EPlOGLG00000011146, EPlOGLG00000011171, EPlOGLG00000011208, EPlOGLG00000011213, EPlOGLG00000011227, EPlOGLG00000011243, EPlOGLG00000011247, EPlOGLG00000011251, EPlOGLG00000011254, EPlOGLG00000011261, EPlOGLG00000011276, EPlOGLG00000011279, EPlOGLG00000011283, EPlOGLG00000011291, EPlOGLG00000011307, EPlOGLG00000011325, EPlOGLG00000011326,
EPlOGLG00000011331, EPlOGLG00000011332, EPlOGLG00000011348, EPlOGLG00000011360, EPlOGLG00000011372, EPlOGLG00000011374, EPlOGLG00000011398, EPlOGLG00000011414, EPlOGLG00000011417, EPlOGLG00000011420, EPlOGLG00000011441, EPlOGLG00000011444, EPlOGLG00000011452, EPlOGLG00000011462, EPlOGLG00000011475, EPlOGLG00000011480, EPlOGLG00000011484, EPlOGLG00000011492, EPlOGLG00000011502, EPlOGLG00000011508, EPlOGLG00000011511, EPlOGLG00000011513, EPlOGLG00000011524, EPlOGLG00000011568, EPlOGLG00000011569,
EPlOGLG00000011577, EPlOGLG00000011590, EPlOGLG00000011619, EPlOGLG00000011639, EPlOGLG00000011643, EPlOGLG00000011649, EPlOGLG00000011651, EPlOGLG00000011662, EPlOGLG00000011673, EPlOGLG00000011701, EPlOGLG00000011708, EPlOGLG00000011720, EPlOGLG00000011729, EPlOGLG00000011738, EPlOGLG00000011748, EPlOGLG00000011762, EPlOGLG00000011772, EPlOGLG00000011791, EPlOGLG00000011812, EPlOGLG00000011863, EPlOGLG00000011875, EPlOGLG00000011878, EPlOGLG00000011883, EPlOGLG00000011885, EPlOGLG00000011893,
EPlOGLG00000011894, EPlOGLG00000011895, EPlOGLG00000011923, EPlOGLG00000011936, EPlOGLG00000011937, EPlOGLG00000011941, EPlOGLG00000011944, EPlOGLG00000011952, EPlOGLG00000011970, EPlOGLG00000011973, EPlOGLG00000012001, EPlOGLG00000012002, EPlOGLG00000012007, EPlOGLG00000012009, EPlOGLG00000012025, EPlOGLG00000012026, EPlOGLG00000012031, EPlOGLG00000012032, EPlOGLG00000012040, EPlOGLG00000012062, EPlOGLG00000012071, EPlOGLG00000012089, EPlOGLG00000012105, EPlOGLG00000012142, EPlOGLG00000012152,
EPlOGLG00000012174, EPlOGLG00000012192, EPlOGLG00000012194, EPlOGLG00000012196, EPlOGLG00000012207, EPlOGLG00000012215, EPlOGLG00000012257, EPlOGLG00000012284, EPlOGLG00000012301, EPlOGLG00000012303, EPlOGLG00000012315, EPlOGLG00000012318, EPlOGLG00000012323, EPlOGLG00000012333, EPlOGLG00000012340, EPlOGLG00000012363, EPlOGLG00000012381, EPlOGLG00000012384, EPlOGLG00000012395, EPlOGLG00000012398, EPlOGLG00000012415, EPlOGLG00000012416, EPlOGLG00000012424, EPlOGLG00000012441, EPlOGLG00000012456,
EPlOGLG00000012470, EPlOGLG00000012480, EPlOGLG00000012481, EPlOGLG00000012485, EPlOGLG00000012498, EPlOGLG00000012546, EPlOGLG00000012600, EPlOGLG00000012610, EPlOGLG00000012625, EPlOGLG00000012628, EPlOGLG00000012631, EPlOGLG00000012652, EPlOGLG00000012653, EPlOGLG00000012662, EPlOGLG00000012681, EPlOGLG00000012741, EPlOGLG00000012779, EPlOGLG00000012784, EPlOGLG00000012793, EPlOGLG00000012800, EPlOGLG00000012803, EPlOGLG00000012815, EPlOGLG00000012828, EPlOGLG00000012831, EPlOGLG00000012843,
EPlOGLG00000012847, EPlOGLG00000012850, EPlOGLG00000012856, EPlOGLG00000012875, EPlOGLG00000012893, EPlOGLG00000012894, EPlOGLG00000012900, EPlOGLG00000012905, EPlOGLG00000012913, EPlOGLG00000012930, EPlOGLG00000012933, EPlOGLG00000012935, EPlOGLG00000012941, EPlOGLG00000012971, EPlOGLG00000012997, EPlOGLG00000013002, EPlOGLG00000013010, EPlOGLG00000013050, EPlOGLG00000013051, EPlOGLG00000013066, EPlOGLG00000013103, EPlOGLG00000013133, EPlOGLG00000013149, EPlOGLG00000013157, EPlOGLG00000013187,
EPlOGLG00000013197, EPlOGLG00000013200, EPlOGLG00000013217, EPlOGLG00000013228, EPlOGLG00000013234, EPlOGLG00000013254, EPlOGLG00000013263, EPlOGLG00000013293, EPlOGLG00000013324, EPlOGLG00000013346, EPlOGLG00000013354, EPlOGLG00000013369, EPlOGLG00000013370, EPlOGLG00000013378, EPlOGLG00000013402, EPlOGLG00000013404, EPlOGLG00000013423, EPlOGLG00000013439, EPlOGLG00000013446, EPlOGLG00000013450, EPlOGLG00000013454, EPlOGLG00000013470, EPlOGLG00000013513, EPlOGLG00000013551, EPlOGLG00000013556,
EPlOGLG00000013567, EPlOGLG00000013579, EPlOGLG00000013599, EPlOGLG00000013610, EPlOGLG00000013617, EPlOGLG00000013630, EPlOGLG00000013635, EPlOGLG00000013695, EPlOGLG00000013696, EPlOGLG00000013705, EPlOGLG00000013715, EPlOGLG00000013729, EPlOGLG00000013733, EPlOGLG00000013737, EPlOGLG00000013741, EPlOGLG00000013773, EPlOGLG00000013779, EPlOGLG00000013793, EPlOGLG00000013794, EPlOGLG00000013801, EPlOGLG00000013814, EPlOGLG00000013820, EPlOGLG00000013843, EPlOGLG00000013860, EPlOGLG00000013861,
EPlOGLG00000013864, EPlOGLG00000013872, EPlOGLG00000013873, EPlOGLG00000013889, EPlOGLG00000013911, EPlOGLG00000013912, EPlOGLG00000013952, EPlOGLG00000013972, EPlOGLG00000013975, EPlOGLG00000014000, EPlOGLG00000014025, EPlOGLG00000014044, EPlOGLG00000014045, EPlOGLG00000014058, EPlOGLG00000014068, EPlOGLG00000014086, EPlOGLG00000014108, EPlOGLG00000014165, EPlOGLG00000014192, EPlOGLG00000014193, EPlOGLG00000014210, EPlOGLG00000014211, EPlOGLG00000014216, EPlOGLG00000014222, EPlOGLG00000014254,
EPlOGLG00000014261, EPlOGLG00000014349, EPlOGLG00000014354, EPlOGLG00000014355, EPlOGLG00000014362, EPlOGLG00000014363, EPlOGLG00000014364, EPlOGLG00000014378, EPlOGLG00000014398, EPlOGLG00000014409, EPlOGLG00000014431, EPlOGLG00000014442, EPlOGLG00000014446, EPlOGLG00000014474, EPlOGLG00000014491, EPlOGLG00000014508, EPlOGLG00000014513, EPlOGLG00000014514, EPlOGLG00000014516, EPlOGLG00000014517, EPlOGLG00000014518, EPlOGLG00000014519, EPlOGLG00000014526, EPlOGLG00000014605, EPlOGLG00000014610,
EPlOGLG00000014648, EPlOGLG00000014654, EPlOGLG00000014663, EPlOGLG00000014702, EPlOGLG00000014703, EPlOGLG00000014705, EPlOGLG00000014706, EPlOGLG00000014732, EPlOGLG00000014743, EPlOGLG00000014745, EPlOGLG00000014756, EPlOGLG00000014775, EPlOGLG00000014784, EPlOGLG00000014795, EPlOGLG00000014802, EPlOGLG00000014806, EPlOGLG00000014823, EPlOGLG00000014833, EPlOGLG00000014845, EPlOGLG00000014847, EPlOGLG00000014850, EPlOGLG00000014856, EPlOGLG00000014874, EPlOGLG00000014889, EPlOGLG00000014893,
EPlOGLG00000014896, EPlOGLG00000014919, EPlOGLG00000014926, EPlOGLG00000014933, EPlOGLG00000014936, EPlOGLG00000014937, EPlOGLG00000014943, EPlOGLG00000014954, EPlOGLG00000014993, EPlOGLG00000015006, EPlOGLG00000015007, EPlOGLG00000015012, EPlOGLG00000015020, EPlOGLG00000015028, EPlOGLG00000015029, EPlOGLG00000015039, EPlOGLG00000015040, EPlOGLG00000015047, EPlOGLG00000015139, EPlOGLG00000015160, EPlOGLG00000015163, EPlOGLG00000015166, EPlOGLG00000015168, EPlOGLG00000015174, EPlOGLG00000015187

Regulon: ORGLA02G0302700 targets
